Organism: Chlamydomonas reinhardtii
Source: MapMan bin assignment (PLAZA 5.0)

Genes assigned to this bin (2):
- CHLRE_12g531100v5 (uncharacterized protein)
- CHLRE_06g279000v5 (uncharacterized protein)

MapMan bin: Protein homeostasis > ubiquitin-proteasome system > 26S proteasome > 20S core particle > beta-type components > component beta type-1
Identifier: 19.2.5.1.2.1
Parent bin: Protein homeostasis > ubiquitin-proteasome system > 26S proteasome > 20S core particle > beta-type components
